One subsystem of 2817478.3 (emmamglass/ProbioticsAndWomensHealth), a genome-scale metabolic model of Bacillus hominis: 3 reactions and 8 genes.
The model file names no subsystems; reactions are grouped by the subsystem or pathway that their identifiers have in BiGG, VMH, KEGG or MetaCyc, so a group may be only a fragment of its pathway.
The model names genes by KEGG entries, such as boz:DBV39_08730. These are probably homologs, not this organism's own genes.

1. Acyl-Coa Oxidase, EC 1.3.3.6
   Myristoyl-CoA + O2 -> H2O2 + (2E)-Tetradecenoyl-CoA  (cytosol)
   Genes: boz:DBV39_08730 or btk:BT9727_2128 or btk:BT9727_2327

2. Acyl-Coa Oxidase, EC 1.3.3.6
   O2 + Palmitoyl-CoA -> H2O2 + (2E)-Hexadecenoyl-CoA  (cytosol)
   Genes: boz:DBV39_08730 or btk:BT9727_2128 or btk:BT9727_2327

3. Acyl-Coa Oxidase, EC 1.3.3.6
   Hexanoyl-CoA + O2 -> (2E)-Hexenoyl-CoA + H2O2  (cytosol)
   Genes: boz:DBV39_08730 or btk:BT9727_2128 or ctet:BN906_02282 or eat:EAT1b_0815 or ctc:CTC_01387 or gli:GLN3_09685 or btk:BT9727_2327 or bwe:BcerKBAB4_5139

Genes: boz:DBV39_08730, btk:BT9727_2128, btk:BT9727_2327, ctet:BN906_02282, eat:EAT1b_0815, ctc:CTC_01387, gli:GLN3_09685, bwe:BcerKBAB4_5139

Subsystem: fatty acid beta-oxidation II (peroxisome)